Asparagine biosynthesis in Mucinivorans hirudinis

Genome GCA_000723505.1 (Bacteroidota); 1 of 2 orthologous groups present.

- AsnA, Asparagine synthetase A (COG2502; EC 6.3.1.1): BN938_1908 (CDN31987.1, 334 aa)
  L-aspartate + NH4(+) + ATP = L-asparagine + AMP + diphosphate + H(+)
Not found in this genome: AsnB (COG0367)
